A KEGG organism pathway
Organism: Basilea psittacipulmonis (Prokaryotes > Bacteria > Betaproteobacteria > Basilea)
Derived from the reference map by orthology, which does not show that the pathway is active here.

Genes:
- IX83_02415: D-alanine--D-alanine ligase [K01921; EC 6.3.2.4]
- IX83_05210: hypothetical protein [K01775; EC 5.1.1.1]
- IX83_02390: phospho-N-acetylmuramoyl-pentapeptide-transferase [K01000; EC 2.7.8.13]
- IX83_02405: UDP-N-acetylglucosamine--N-acetylmuramyl-(pentapeptide) pyrophosphoryl-UDP N-acetylglucosamine transferase [K02563; EC 2.4.1.227]

This pathway is Vancomycin resistance - Basilea psittacipulmonis.
KEGG pathway bpsi01502
Class: Human Diseases > Drug resistance: antimicrobial
